Osmoregulated periplasmic glucan (OPG) biosynthesis in Microvirga makkahensis

Class: Glycan metabolism. Proteins placed by automatic annotation (unreviewed entries).

Other members. Genes: GR328_04965 (A0A7X3MPG4), GR328_15340 (A0A7X3MT65), GR328_15405 (A0A7X3MTA8)
